Oxidoreductases: acting on a sulfur group of donors (EC 1.8) in the metabolic network rhea_SCHPO of Schizosaccharomyces pombe (strain 972 / ATCC 24843) (Fission yeast)

- glutathione-disulfide reductase: NADP(+) + 2 glutathione <=> NADPH + H(+) + glutathione disulfide [generic compartment 1]. Genes: pgr1. EC 1.8.1.7
- assimilatory sulfite reductase (NADPH): hydrogen sulfide + 3 NADP(+) + 3 H2O <=> 3 NADPH + 4 H(+) + sulfite [generic compartment 1]. Genes: met10 or sir1. EC 1.8.1.2
- thiol oxidase: H2O2 + R'C(R)S-S(R)CR' <=> O2 + 2 R'C(R)SH [generic compartment 1]. Genes: erv1 or erv2. EC 1.8.3.2
- phosphoadenylyl-sulfate reductase (thioredoxin): [thioredoxin]-dithiol + 3'-phosphoadenylyl sulfate <=> [thioredoxin]-disulfide + adenosine 3',5'-bisphosphate + sulfite [generic compartment 1]. Genes: met16. EC 1.8.4.8
- peptide-methionine (S)-S-oxide reductase: [thioredoxin]-dithiol + L-methionyl-(S)-S-oxide-[protein] <=> [thioredoxin]-disulfide + L-methionyl-[protein] + H2O [generic compartment 1]. Genes: mxr1. EC 1.8.4.11
- dihydrolipoyl dehydrogenase: N(6)-[(R)-lipoyl]-L-lysyl-[protein] + NADH <=> N(6)-[(R)-dihydrolipoyl]-L-lysyl-[protein] + NAD(+) [generic compartment 1]. Genes: dld1. EC 1.8.1.4
- sulfiredoxin: [protein]-disulfide + S-hydroxy-L-cysteinyl-[peroxiredoxin] + ADP + phosphate <=> [protein]-dithiol + ATP + S-hydroxy-S-oxy-L-cysteinyl-[peroxiredoxin] [generic compartment 1]. Genes: srx1. EC 1.8.98.2
- peptide-methionine (S)-S-oxide reductase: [thioredoxin]-dithiol + L-methionine (S)-S-oxide <=> [thioredoxin]-disulfide + L-methionine + H2O [generic compartment 1]. Genes: mxr1. EC 1.8.4.11
- thioredoxin-disulfide reductase (NADPH): [thioredoxin]-dithiol + NADP(+) <=> [thioredoxin]-disulfide + NADPH [generic compartment 1]. Genes: trr1. EC 1.8.1.9
- glutathione dehydrogenase (ascorbate): L-dehydroascorbate + 2 glutathione <=> L-ascorbate + glutathione disulfide [generic compartment 1]. Genes: gst4. EC 1.8.5.1
